Isoleucine, leucine, valine biosynthesis in Variibacter gotjawalensis GJW-30

Genome GCF_002355335.1 (Alphaproteobacteria); 10 of 11 orthologous groups present.

- IlvA, Threonine deaminase (COG1171; EC 4.3.1.19): GJW30_RS11155 (WP_096355287.1, 325 aa), GJW30_RS15610 (WP_096356923.1, 407 aa)
- IlvB, Acetolactate synthase large subunit (COG0028; EC 2.2.1.6): GJW30_RS00065 (WP_096350274.1, 558 aa), GJW30_RS01560 (WP_096350821.1, 577 aa), GJW30_RS03115 (WP_096351519.1, 575 aa), GJW30_RS03830 (WP_245408648.1, 546 aa), GJW30_RS04110 (WP_096351982.1, 515 aa), GJW30_RS04830 (WP_096352357.1, 561 aa), GJW30_RS09475 (WP_245408742.1, 582 aa), GJW30_RS13530 (WP_096356156.1, 199 aa), GJW30_RS17380 (WP_197703740.1, 542 aa), GJW30_RS20355 (WP_096358211.1, 532 aa), GJW30_RS20585 (WP_245408579.1, 188 aa), GJW30_RS21780 (WP_096358999.1, 544 aa)
- IlvH, Acetolactate synthase small subunit (COG0440; EC 2.2.1.6): GJW30_RS09485 (WP_245408707.1, 178 aa)
- IlvC, Ketol-acid reductoisomerase (COG0059; EC 1.1.1.86): GJW30_RS09500 (WP_096354634.1, 339 aa)
- IlvD, Dihydroxyacid dehydratase (COG0129; EC 4.2.1.9): GJW30_RS00945 (WP_096358579.1, 626 aa), GJW30_RS03170 (WP_096351546.1, 564 aa), GJW30_RS03855 (WP_096351852.1, 573 aa), GJW30_RS08625 (WP_096354248.1, 611 aa), GJW30_RS14305 (WP_096356445.1, 574 aa)
- LeuA, Isopropylmalate synthase (COG0119; EC 2.3.3.13): GJW30_RS09565 (WP_172887575.1, 515 aa), GJW30_RS10835 (WP_096355174.1, 311 aa)
- LeuC, 3-isopropylmalate dehydratase large subunit (COG0065; EC 4.2.1.33): GJW30_RS05745 (WP_096352823.1, 467 aa)
- LeuD, 3-isopropylmalate dehydratase small subunit (COG0066; EC 4.2.1.33): GJW30_RS07810 (WP_096353844.1, 201 aa)
- IlvE, Branched-chain amino acid aminotransferase (COG0115; EC 2.6.1.42): GJW30_RS06770 (WP_245408679.1, 361 aa), GJW30_RS14950 (WP_096356669.1, 285 aa)
- AspB, Alanine aminotransferase (COG0436; EC 2.6.1.2): GJW30_RS00935 (WP_096350579.1, 393 aa), GJW30_RS03665 (WP_096351764.1, 402 aa), GJW30_RS04320 (WP_096352092.1, 400 aa), GJW30_RS07115 (WP_096353506.1, 399 aa), GJW30_RS14535 (WP_096356530.1, 405 aa), GJW30_RS17080 (WP_096358888.1, 392 aa), GJW30_RS18290 (WP_096357851.1, 382 aa)
Not found in this genome: TyrB (COG1448)
